Pathway: Acarbose and validamycin biosynthesis - Anoxybacteroides amylolyticum
KEGG pathway aamy00525
Organism: Anoxybacteroides amylolyticum (Prokaryotes > Bacteria > Bacilli > Anoxybacteroides)
Derived from the reference map by orthology, which does not show that the pathway is active here.
Class: Metabolism > Biosynthesis of other secondary metabolites

## Reactions
* D-Glucose 1-phosphate => dTDP-glucose. dTTP + D-Glucose 1-phosphate <=> Diphosphate + dTDP-glucose (R02328, EC 2.7.7.24). Catalysed by glucose-1-phosphate thymidylyltransferase: rfbA (GFC30_454), GFC30_521.
* dTDP-glucose => dTDP-4-oxo-6-deoxy-D-glucose. dTDP-glucose <=> dTDP-4-oxo-6-deoxy-D-glucose + H2O (R06513, EC 4.2.1.46). Catalysed by dTDP-glucose 4,6-dehydratase: rfbB (GFC30_456), rfbB (GFC30_523).
